Nitrotoluene degradation - Thiohalocapsa sp. PB-PSB1
KEGG pathway thip00633
Organism: Thiohalocapsa sp. PB-PSB1 (Prokaryotes > Bacteria > other Gammaproteobacteria > Thiohalocapsa)
Genes are placed on KEGG's reference pathway by orthology. The organism may not use every step.
Class: Metabolism > Xenobiotics biodegradation and metabolism

## Reactions
2,4-Diamino-6-nitrotoluene <=> 2,4-Diamino-6-hydroxylaminotoluene (R08034, EC 1.12.99.6). Catalysed by hydrogenase large subunit: N838_09070; hydrogenase small subunit: N838_09075; uptake hydrogenase large subunit: N838_31250.
2,4-Diamino-6-hydroxylaminotoluene <=> 2,4,6-Triaminotoluene (R08035, EC 1.8.1.22). Catalysed by dissimilatory sulfite reductase alpha subunit: dsrA (N838_27040); dissimilatory sulfite reductase beta subunit: dsrB (N838_27035); dissimilatory sulfite reductase flavoprotein subunit: N838_27000.
